One subsystem of 1858794.9 (emmamglass/ProbioticsAndWomensHealth), a genome-scale metabolic model of Mycobacterium talmoniae: 4 reactions and 3 genes.
The model file names no subsystems; reactions are grouped by the subsystem or pathway that their identifiers have in BiGG, VMH, KEGG or MetaCyc, so a group may be only a fragment of its pathway.
Gene identifiers with a prefix, such as sphy:CHN51_17120, appear to be sequence matches in KEGG and can belong to other species.

- 1-Radyl-2-acyl-sn-glycero-3-phosphocholine + H2O <-> 1-Alkyl-sn-glycero-3-phosphocholine + Carboxylic acid + H+ in the cytosol. Plasmanylcholine 2-acylhydrolase (EC 3.1.1.4), encoded by sphy:CHN51_17120.
- Plasmenylethanolamine + H2O <-> 1-Alkenylglycerophosphoethanolamine + Carboxylic acid + H+ in the cytosol. Plasmenylethanolamine 2-acylhydrolase (EC 3.1.1.4), encoded by sphy:CHN51_17120.
- H2O + Plasmenylethanolamine <-> 2-Acyl-1-(1-alkenyl)-sn-glycero-3-phosphate + H+ + Aminoethanol in the cytosol. R07385 (EC 3.1.4.4), encoded by mcg:GL4_0147.
- H2O + Plasmenylethanolamine <-> 1-Alkenyl-2-acylglycerol + H+ + Phosphoethanolamine in the cytosol. Plasmenylethanolamine ethanolamine phosphohydrolase (EC 3.1.4.3), encoded by satk:SA2016_3583.

Subsystem: Ether lipid metabolism